Organism: Zea mays
Source: MapMan bin assignment (MapMan store resource 537)

Genes assigned to this bin (1):
- LOC100192696 (uncharacterized LOC100192696)

MapMan bin: Protein biosynthesis > ribosome biogenesis > large ribosomal subunit (LSU) > LSU processome > pre-60S ribosomal subunit nuclear assembly > PES-BOP1-WDR12 (PeBoW) complex > component WDR12
Identifier: 17.1.2.2.1.10.3
Parent bin: Protein biosynthesis > ribosome biogenesis > large ribosomal subunit (LSU) > LSU processome > pre-60S ribosomal subunit nuclear assembly > PES-BOP1-WDR12 (PeBoW) complex
